Purine salvage in Victivallales bacterium CCUG 44730

Genome GCA_002998355.1 (Other_Bacteria); 1 of 5 orthologous groups present.

- HptA, Hypoxanthine-guanine phosphoribosyltransferase (COG0634; EC 2.4.2.8): C5Q97_02630 (AVM43654.1, 168 aa)
  IMP + diphosphate = hypoxanthine + 5-phospho-alpha-D-ribose 1-diphosphate
Not found in this genome: DeoD (COG0813), XapA (COG0005), Apt (COG0503), Hpt1 (COG2236)
